Organism: Pedobacter duraquae. Proteins placed by automatic annotation (unreviewed entries).

Sub-pathway: 2-oxobutanoate from L-threonine
Step 1 of 1: threonine ammonia-lyase (EC 4.3.1.19). Genes: ilvA (CLV32_2204, A0A4R6IMN4)
  L-threonine = 2-oxobutanoate + NH4(+) [RHEA:22108]

Sub-pathway: L-isoleucine from 2-oxobutanoate
Step 1 of 4: acetolactate synthase (EC 2.2.1.6). Genes: CLV32_2196 (A0A4R6IM60), CLV32_2197 (A0A4V3C3S6)
  2 pyruvate + H(+) = (2S)-2-acetolactate + CO2 [RHEA:25249]
Step 3 of 4: dihydroxy-acid dehydratase (EC 4.2.1.9). Genes: ilvD (CLV32_2195, A0A4R6IMH8)
  (2R,3R)-2,3-dihydroxy-3-methylpentanoate = (S)-3-methyl-2-oxopentanoate + H2O [RHEA:27694]
  (2R)-2,3-dihydroxy-3-methylbutanoate = 3-methyl-2-oxobutanoate + H2O [RHEA:24809]
Step 4 of 4: branched-chain-amino-acid transaminase (EC 2.6.1.42). Genes: CLV32_2631 (A0A4R6IHI4)
  L-leucine + 2-oxoglutarate = 4-methyl-2-oxopentanoate + L-glutamate [RHEA:18321]
  L-isoleucine + 2-oxoglutarate = (S)-3-methyl-2-oxopentanoate + L-glutamate [RHEA:24801]
  L-valine + 2-oxoglutarate = 3-methyl-2-oxobutanoate + L-glutamate [RHEA:24813]
Step 4 of 4: branched-chain-amino-acid transaminase (EC 2.6.1.42). Genes: ilvE (CLV32_2194, A0A4R6IMM5)
  L-valine + 2-oxoglutarate = 3-methyl-2-oxobutanoate + L-glutamate [RHEA:24813]
  L-leucine + 2-oxoglutarate = 4-methyl-2-oxopentanoate + L-glutamate [RHEA:18321]
  L-isoleucine + 2-oxoglutarate = (S)-3-methyl-2-oxopentanoate + L-glutamate [RHEA:24801]

Not placed at a step:
Other members. Genes: CLV32_2198 (A0A4R6IM11)

Pathway: L-isoleucine biosynthesis (amino-acid biosynthesis) in Pedobacter duraquae.
